Riboflavin metabolism in Geofilum rubicundum JCM 15548
Subsystem of EMBL GEMs Geofilum rubicundum JCM 15548, a genome-scale metabolic model of Geofilum rubicundum JCM 15548. It holds 3 reactions and 3 genes.
The model file names no subsystems; reactions are grouped by the subsystem or pathway that their identifiers have in BiGG, VMH, KEGG or MetaCyc, so a group may be only a fragment of its pathway.

1. ACP1 FMN, EC 3.1.3.2
   FMN + H2O → Phosphate + Riboflavin  (cytosol)
   Genes: WP_062128174.1

2. GTP cyclohydrolase II
   GTP + 3 H2O → Formate + 2 H+ + Diphosphate + 2 5 Diamino 6 hydroxy 4 5 phosphoribosylamino pyrimidine  (cytosol)
   Genes: WP_062125297.1

3. Diaminohydroxyphosphoribosylaminopyrimidine deaminase
   H+ + H2O + 2 5 Diamino 6 hydroxy 4 5 phosphoribosylamino pyrimidine → 5-Amino-6-(5'-phosphoribosylamino)uracil + Ammonium  (cytosol)
   Genes: WP_062122995.1

Genes: WP_062128174.1, WP_062122995.1, WP_062125297.1